Amino Acid Metabolism in Solemya velesiana gill symbiont
Subsystem of EMBL GEMs Solemya velesiana gill symbiont, a genome-scale metabolic model of Solemya velesiana gill symbiont. It holds 4 reactions and 4 genes.
The model file names no subsystems; reactions are grouped by the subsystem or pathway that their identifiers have in BiGG, VMH, KEGG or MetaCyc, so a group may be only a fragment of its pathway.

1. L-alanine dehydrogenase (ALAD_L), EC 1.4.1.1
   L-Alanine + H2O + Nicotinamide adenine dinucleotide => H+ + Nicotinamide adenine dinucleotide - reduced + Ammonium + Pyruvate  (cytosol)
   Genes: WP_078484512.1

2. PUTA3, EC 1.2.1.88
   L-Glutamate 5-semialdehyde + H2O + Nicotinamide adenine dinucleotide => L-Glutamate + 2 H+ + Nicotinamide adenine dinucleotide - reduced  (cytosol)
   Genes: WP_078482566.1

3. Ornithine transacetylase (ORNTAC), EC 2.3.1.35
   N2-Acetyl-L-ornithine + L-Glutamate <=> N-Acetyl-L-glutamate + Ornithine  (cytosol)
   Genes: WP_078482461.1

4. Phosphoserine:homoserine phosphotransferase (STPT1)
   L-Homoserine + O-Phospho-L-serine => O-Phospho-L-homoserine + L-Serine  (cytosol)
   Genes: WP_078484467.1